L-leucine biosynthesis in Vallitalea pronyensis

Class: Amino-acid biosynthesis. Proteins placed by automatic annotation (unreviewed entries).

Sub-pathway: L-leucine from 3-methyl-2-oxobutanoate
Step 1 of 4: 2-isopropylmalate synthase (EC 2.3.3.13). Genes: leuA (HZI73_15360, A0A8J8MQB5)
  3-methyl-2-oxobutanoate + acetyl-CoA + H2O = (2S)-2-isopropylmalate + CoA + H(+) [RHEA:21524]
Step 2 of 4: 3-isopropylmalate dehydratase (EC 4.2.1.33). Genes: leuC (HZI73_17400, A0A8J8MLI8), leuD (HZI73_17395, A0A8J8MM20)
  (2R,3S)-3-isopropylmalate = (2S)-2-isopropylmalate [RHEA:32287]
Step 3 of 4: 3-isopropylmalate dehydrogenase (EC 1.1.1.85). Genes: leuB (HZI73_17390, A0A8J8MME2)
  (2R,3S)-3-isopropylmalate + NAD(+) = 4-methyl-2-oxopentanoate + CO2 + NADH [RHEA:32271]
Step 4 of 4: branched-chain-amino-acid transaminase (EC 2.6.1.42). Genes: HZI73_20605 (A0A8J8SIK8)
  L-leucine + 2-oxoglutarate = 4-methyl-2-oxopentanoate + L-glutamate [RHEA:18321]
  L-isoleucine + 2-oxoglutarate = (S)-3-methyl-2-oxopentanoate + L-glutamate [RHEA:24801]
  L-valine + 2-oxoglutarate = 3-methyl-2-oxobutanoate + L-glutamate [RHEA:24813]
